Organism: Solanum lycopersicum
Source: MapMan bin assignment (MapMan store resource 539)

Enoyl-CoA hydratase (7):
- Solyc07g043717
- Solyc07g044730
- LOC101250233 (3-hydroxyisobutyryl-CoA hydrolase-like protein 5)
- LOC101250524 (3-hydroxyisobutyryl-CoA hydrolase-like protein 5)
- Solyc07g044720
- LOC101263879 (3-hydroxyisobutyryl-CoA hydrolase-like protein 5)
- Solyc06g054520

Hydroxyacyl-CoA dehydrogenase (1):
LOC101262011

3-ketoacyl-CoA thiolase (2):
- ACAT4 (acetyl-CoA C-acetyltranferase 4)
- ACAT5 (acetyl-CoA C-acetyltranferase 5)

Acetyl-CoA carboxylase (1):
LOC101250973

MapMan bin: Secondary metabolism > phenolics > flavonoid biosynthesis > polyketide/acetate pathway
Identifier: 9.2.2.1
Parent bin: Secondary metabolism > phenolics > flavonoid biosynthesis
Child terms with annotated genes: Secondary metabolism > phenolics > flavonoid biosynthesis > polyketide/acetate pathway > enoyl-CoA hydratase (ECH) (7); Secondary metabolism > phenolics > flavonoid biosynthesis > polyketide/acetate pathway > hydroxyacyl-CoA dehydrogenase (HCD) (1); Secondary metabolism > phenolics > flavonoid biosynthesis > polyketide/acetate pathway > 3-ketoacyl-CoA thiolase (KAT) (2); Secondary metabolism > phenolics > flavonoid biosynthesis > polyketide/acetate pathway > acetyl-CoA carboxylase (ACC) (1)
